L-alanine degradation via dehydrogenase pathway in Streptomyces cyaneogriseus subsp. noncyanogenus

Class: Amino-acid degradation. Proteins placed by automatic annotation (unreviewed entries).

Sub-pathway: NH(3) and pyruvate from L-alanine
Step 1 of 1: alanine dehydrogenase (EC 1.4.1.1). Genes: TU94_07450 (A0A0C5FY44)
  L-alanine + NAD(+) + H2O = pyruvate + NH4(+) + NADH + H(+) [RHEA:18405]
